Cysteine and methionine metabolism in Pyrobaculum calidifontis (strain JCM 11548 / VA1)
Subsystem of Path2Models BMID000000140479, a genome-scale metabolic model of Pyrobaculum calidifontis (strain JCM 11548 / VA1). It holds 30 reactions and 31 genes.
The model assigns no subsystems; reactions are grouped by the KEGG pathway of their KEGG reaction, so a group may be only a fragment of its pathway. Arrows are two-way because the pipeline did not curate directions.

- ATP + L-aspartate(1-) <=> 4-phosphonato-L-aspartic acid(2-) + ADP in the intracellular. ATP:L-aspartate 4-phosphotransferase (EC 2.7.2.4), encoded by PCAL_RS02025 or MetaCyc_GIX2_151_MONOMER or MetaCyc_GIX2_386_MONOMER. KEGG R00480.
- H(+) + 4-phosphonato-L-aspartic acid(2-) + NADPH <=> L-aspartate 4-semialdehyde + NADP(+) + phosphate in the intracellular. L-Aspartate-4-semialdehyde:NADP+ oxidoreductase (phosphorylating) (EC 1.2.1.11), encoded by asd or MetaCyc_GIX2_387_MONOMER. KEGG R02291.
- H(+) + NADH(2-) + L-aspartate 4-semialdehyde <=> L-homoserine zwitterion + NAD(+) in the intracellular. L-Homoserine:NAD+ oxidoreductase (EC 1.1.1.3), encoded by PCAL_RS02035. KEGG R01773.
- H(+) + L-aspartate 4-semialdehyde + NADPH <=> L-homoserine zwitterion + NADP(+) in the intracellular. L-homoserine:NADP+ oxidoreductase (EC 1.1.1.3), encoded by PCAL_RS02035 or MetaCyc_GIX2_388_MONOMER. KEGG R01775.
- adenine + S-methyl-5-thio-alpha-D-ribose 1-phosphate(2-) <=> 5'-S-methyl-5'-thioadenosine + phosphate in the intracellular. S-methyl-5'-thioadenosine:phosphate S-methyl-5-thio-alpha-D-ribosyl-transferase (EC 2.4.2.28), encoded by PCAL_RS02355 or PCAL_RS04335 or MetaCyc_GIX2_447_MONOMER. KEGG R01402.
- H(+) + spermidine(3+) + 5'-S-methyl-5'-thioadenosine <=> putrescine + S-adenosylmethioninaminium in the intracellular. S-adenosylmethioninamine:putrescine 3-aminopropyltransferase (EC 2.5.1.16), encoded by speE or MetaCyc_GIX2_791_MONOMER. KEGG R01920.
- H(+) + S-adenosyl-L-methionine <=> CO(2) + S-adenosylmethioninaminium in the intracellular. S-adenosyl-L-methionine carboxy-lyase [(5-deoxy-5-adenosyl)(3-aminopropyl)methylsulfonium-forming] (EC 4.1.1.50), encoded by speD or speD or MetaCyc_GIX2_654_MONOMER or MetaCyc_GIX2_826_MONOMER. KEGG R00178.
- H(+) + 5'-S-methyl-5'-thioadenosine + spermine(4+) <=> spermidine(3+) + S-adenosylmethioninaminium in the intracellular. S-adenosylmethioninamine:spermidine 3-aminopropyltransferase (EC 2.5.1.16, 2.5.1.22), encoded by speE. KEGG R02869.
- 2-oxoglutarate + L-cysteate(1-) <=> 3-sulfonatopyruvate(2-) + L-glutamate in the intracellular. L-cysteate:2-oxoglutarate aminotransferase (EC 2.6.1.1), encoded by PCAL_RS04855 or PCAL_RS05115 or MetaCyc_GIX2_934_MONOMER. KEGG R02433.
- 2-oxoglutarate + 3-sulfino-L-alanine <=> 3-sulfinyl-pyruvate + L-glutamate in the intracellular. 3-sulfino-L-alanine:2-oxoglutarate aminotransferase (EC 2.6.1.-, 2.6.1.1), encoded by PCAL_RS04855 or PCAL_RS05115. KEGG R02619.
- 2-oxoglutarate + L-cysteine zwitterion <=> 3-mercaptopyruvate + L-glutamate in the intracellular. L-Cysteine:2-oxoglutarate aminotransferase (EC 2.6.1.1, 2.6.1.3), encoded by PCAL_RS04855 or PCAL_RS05115. KEGG R00895.
- pyruvate + trioxidosulfanidosulfate(1-) <=> 3-mercaptopyruvate + HSO(3)(-) in the intracellular. 3-Mercaptopyruvate:cyanide sulfurtransferase (EC 2.8.1.2), encoded by PCAL_RS07485. KEGG R03105.
- 2-oxoglutarate + L-cysteine zwitterion <=> 3-mercaptopyruvate + glutamate(1-) in the intracellular. L-cysteine:2-oxoglutarate aminotransferase (EC 2.6.1.1), encoded by PCAL_RS04855 or PCAL_RS05115. KEGG R00896.
- H(+) + thioredoxin + trioxidosulfanidosulfate(1-) + O-acetyl-L-homoserine zwitterion <=> homocysteine zwitterion + thioredoxin disulfide + acetate + HSO(3)(-) in the intracellular. O-acetyl-L-homoserine acetate-lyase (L-homocysteine forming) (EC 2.5.1.49), encoded by PCAL_RS01700. KEGG R02026.
- acetate + L-cysteine zwitterion <=> O-acetyl-L-serine zwitterion + hydrogen sulfide in the intracellular. O3-acetyl-L-serine:hydrogen-sulfide 2-amino-2-carboxyethyltransferase (EC 2.5.1.47, 2.5.1.49, 2.5.1.65, 4.2.99.8), encoded by PCAL_RS03625. KEGG R00897.
- O-succinyl-L-homoserinate(1-) + hydrogen sulfide <=> homocysteine zwitterion + succinate(2-) in the intracellular. O4-succinyl-L-homoserine:hydrogen sulfide S-(3-amino-3-carboxypropyl)transferase (EC 2.5.1.-, 2.5.1.48, 4.2.99.9), encoded by PCAL_RS01700. KEGG R01288.
- homocysteine zwitterion + 5-methyltetrahydropteroyltri-L-glutamate(4-) <=> tetrahydropteroyltri-L-glutamate(4-) + L-methionine zwitterion in the intracellular. 5-Methyltetrahydropteroyltri-L-glutamate:L-homocysteine S-methyltransferase (EC 2.1.1.14), encoded by PCAL_RS03475 or MetaCyc_GIX2_667_MONOMER. KEGG R04405.
- H2O + ATP + L-methionine zwitterion <=> diphosphate(3-) + S-adenosyl-L-methionine + phosphate in the intracellular. ATP:L-methionine S-adenosyltransferase (EC 2.5.1.6), encoded by PCAL_RS11155 or MetaCyc_GIX2_2153_MONOMER. KEGG R00177.
- H(+) + a DNA 5-methylcytosine + S-adenosyl-L-homocysteine <=> DNA-Cytosines + S-adenosyl-L-methionine in the intracellular. S-Adenosyl-L-methionine:DNA (cytosine-5-)-methyltransferase (EC 2.1.1.37), encoded by PCAL_RS03100 or MetaCyc_GIX2_593_MONOMER. KEGG R04858.
- H(+) + S-adenosyl-L-homocysteine + L-methionine zwitterion <=> homocysteine zwitterion + S-adenosyl-L-methionine in the intracellular. S-Adenosyl-L-methionine:L-homocysteine S-methyltransferase (EC 2.1.1.-, 2.1.1.10), encoded by PCAL_RS03475. KEGG R00650.
- S-adenosyl-L-homocysteine + H2O <=> homocysteine zwitterion + adenosine in the intracellular. S-Adenosyl-L-homocysteine hydrolase (EC 3.3.1.1), encoded by ahcY or MetaCyc_GIX2_1828_MONOMER. KEGG R00192.
- L-methionine zwitterion + (6S)-5,6,7,8-tetrahydrofolate <=> homocysteine zwitterion + 5-methyltetrahydrofolate(2-) in the intracellular. 5-Methyltetrahydrofolate:L-homocysteine S-methyltransferase (EC 2.1.1.13, 2.1.1.14), encoded by PCAL_RS03475. KEGG R00946.
- homocysteine zwitterion + betaine <=> N,N-dimethylglycine zwitterion + L-methionine zwitterion in the intracellular. Trimethylaminoacetate:L-homosysteine S-methyltransferase (EC 2.1.1.5), encoded by PCAL_RS03475. KEGG R02821.
- O-acetyl-L-homoserine zwitterion + hydrogen sulfide <=> homocysteine zwitterion + acetate in the intracellular. O-acetyl-L-homoserine:hydrogen sulfide S-(3-amino-3-carboxypropyl)transferase (EC 2.5.1.49, 4.2.99.10, 4.2.99.8), encoded by PCAL_RS01700. KEGG R01287.
- H(+) + acetate + L-cystathionine dizwitterion <=> L-cysteine zwitterion + O-acetyl-L-homoserine zwitterion in the intracellular. O-Acetyl-L-homoserine succinate-lyase (adding cysteine) (EC 2.5.1.48, 2.5.1.49, 4.2.99.9), encoded by PCAL_RS01700. KEGG R03217.
- H(+) + succinate(2-) + L-cystathionine dizwitterion <=> L-cysteine zwitterion + O-succinyl-L-homoserinate(1-) in the intracellular. O-Succinyl-L-homoserine succinate-lyase (adding cysteine) (EC 2.5.1.48, 4.2.99.9), encoded by PCAL_RS01700 or MetaCyc_GIX2_322_MONOMER. KEGG R03260.
- H(+) + H2O + O-succinyl-L-homoserinate(1-) <=> 2 H(+) + NH4(+) + 2-oxobutanoate + succinate(2-) in the intracellular. O-Succinyl-L-homoserine succinate-lyase (deaminating; 2-oxobutanoate-forming) (EC 2.5.1.48, 4.2.99.9), encoded by PCAL_RS01700 or MetaCyc_GIX2_322_MONOMER. KEGG R00999.
- homocysteine zwitterion + (S)-4,5-dihydroxypentane-2,3-dione <=> S-(5-deoxy-D-ribos-5-yl)-L-homocysteine zwitterion in the intracellular. S-(5-deoxy-D-ribos-5-yl)-L-homocysteine homocysteine-lyase [(4S)-4,5-dihydroxypentan-2,3-dione-forming] (EC 4.4.1.21), no gene assigned. KEGG R01291.
- adenine + S-(5-deoxy-D-ribos-5-yl)-L-homocysteine zwitterion <=> S-adenosyl-L-homocysteine + H2O in the intracellular. S-Adenosyl-L-homocysteine homocysteinylribohydrolase (EC 3.2.2.9), no gene assigned. KEGG R00194.
- S-methyl-5-thio-alpha-D-ribose 1-phosphate(2-) <=> S-methyl-5-thio-D-ribulose 1-phosphate(2-) in the intracellular. 5-Methylthio-5-deoxy-D-ribose-1-phosphate ketol-isomerase (EC 5.3.1.23), encoded by MetaCyc_GIX2_2225_MONOMER. KEGG R04420.